Galactose metabolism in Actinomadura soli

Class: Carbohydrate metabolism. Proteins placed by automatic annotation (unreviewed entries).

Member: UDP-glucose--hexose-1-phosphate uridylyltransferase (EC 2.7.7.12). Genes: galT (ETD83_11155, A0A5C4JEC7)
  alpha-D-galactose 1-phosphate + UDP-alpha-D-glucose = alpha-D-glucose 1-phosphate + UDP-alpha-D-galactose [RHEA:13989]
Member: UDP-glucose 4-epimerase (EC 5.1.3.2). Genes: galE (ETD83_17025, A0A5C4JC89), galE (ETD83_04655, A0A5C4JJ20)
  UDP-alpha-D-glucose = UDP-alpha-D-galactose [RHEA:22168]
